MapMan bin: Phytohormone action > brassinosteroid > perception and signal transduction > scaffold protein (TTL)
Species: Triticum dicoccoides
Database: MapMan bin assignment (PLAZA 5.0)
Identifier: 11.3.2.5
Parent bin: Phytohormone action > brassinosteroid > perception and signal transduction

Genes assigned to this bin (5):
- LOC119267573 (inactive TPR repeat-containing thioredoxin TTL3-like)
- LOC119275393 (inactive TPR repeat-containing thioredoxin TTL3-like)
- TRIDC1AG062860
- TRIDC1BG072160
- TRIDC3BG037690
